A KEGG organism pathway
Organism: Eggerthella guodeyinii (Prokaryotes > Bacteria > Actinomycetota > Eggerthella)
The steps and any description are KEGG's general ones. This genome's genes are matched to them by orthology.

## Reaction sequence 1
1. UDP-N-acetyl-alpha-D-glucosamine => UDP-2-acetamido-2,6-dideoxy-beta-L-arabino-hexos-4-ulose. UDP-N-acetyl-alpha-D-glucosamine <=> UDP-2-acetamido-2,6-dideoxy-beta-L-arabino-hexos-4-ulose + H2O (R09697, EC 4.2.1.115). Catalysed by UDP-N-acetylglucosamine 4,6-dehydratase: GS424_003810.
2. UDP-2-acetamido-2,6-dideoxy-beta-L-arabino-hexos-4-ulose <=> UDP-2-acetamido-2,6-dideoxy-beta-L-lyxo-4-hexulose (R12553, EC 1.1.1.367). Catalysed by UDP-2-acetamido-2,6-beta-L-arabino-hexul-4-ose reductase: GS424_003815.
3. UDP-2-acetamido-2,6-dideoxy-beta-L-lyxo-4-hexulose => UDP-2-acetamido-2,6-dideoxy-beta-L-talose. UDP-2-acetamido-2,6-dideoxy-beta-L-lyxo-4-hexulose + NADPH + H+ <=> UDP-2-acetamido-2,6-dideoxy-beta-L-talose + NADP+ (R12552, EC 1.1.1.367). Catalysed by UDP-2-acetamido-2,6-beta-L-arabino-hexul-4-ose reductase: GS424_003815.
4. UDP-2-acetamido-2,6-dideoxy-beta-L-talose <=> UDP-N-acetyl-beta-L-fucosamine (R10676, EC 5.1.3.28). Catalysed by UDP-N-acetyl-L-fucosamine synthase: GS424_003820.

## Reaction sequence 2 (genes listed for only part of it)
1. D-Glucose 1-phosphate => dTDP-glucose. dTTP + D-Glucose 1-phosphate <=> Diphosphate + dTDP-glucose (R02328, EC 2.7.7.24). Catalysed by glucose-1-phosphate thymidylyltransferase: rfbA (GS424_014020).
2. dTDP-glucose => dTDP-4-oxo-6-deoxy-D-glucose. dTDP-glucose <=> dTDP-4-oxo-6-deoxy-D-glucose + H2O (R06513, EC 4.2.1.46). Catalysed by dTDP-glucose 4,6-dehydratase: rfbB (GS424_014015).
3. dTDP-4-oxo-6-deoxy-D-glucose => dTDP-4-dehydro-beta-L-rhamnose. Reaction R06514. No gene is listed for this step.
4. dTDP-4-dehydro-beta-L-rhamnose => dTDP-L-rhamnose. Reaction R02777. No gene is listed for this step.

## Further reactions
- UDP-2-acetamido-4-dehydro-2,6-dideoxyglucose => UDP-2-acetamido-4-amino-2,4,6-trideoxy-D-galactose. UDP-2-acetamido-4-dehydro-2,6-dideoxyglucose + L-Glutamate <=> UDP-2-acetamido-4-amino-2,4,6-trideoxy-D-galactose + 2-Oxoglutarate (R13442, EC 2.6.1.-). Catalysed by UDP-4-amino-4,6-dideoxy-N-acetyl-beta-L-altrosamine / UDP-2-acetamido-4-dehydro-2,6-dideoxyglucose transaminase: GS424_011495.
- UDP-N-acetyl-alpha-D-glucosamine <=> UDP-N-acetyl-D-mannosamine (R00420, EC 5.1.3.14). Catalysed by UDP-N-acetylglucosamine 2-epimerase (non-hydrolysing): wecB (GS424_008615).
- D-Glucose 1-phosphate <=> UDP-glucose. UTP + D-Glucose 1-phosphate <=> Diphosphate + UDP-glucose (R00289, EC 2.7.7.9). Catalysed by UTP--glucose-1-phosphate uridylyltransferase: GS424_014875.
- N-Acetyl-alpha-D-glucosamine 1-phosphate => UDP-N-acetyl-alpha-D-glucosamine. UTP + N-Acetyl-alpha-D-glucosamine 1-phosphate <=> Diphosphate + UDP-N-acetyl-alpha-D-glucosamine (R00416, EC 2.7.7.23). Catalysed by bifunctional UDP-N-acetylglucosamine pyrophosphorylase / glucosamine-1-phosphate N-acetyltransferase: glmU (GS424_015800).

This pathway is O-Antigen nucleotide sugar biosynthesis - Eggerthella guodeyinii.
KEGG pathway egd00541
Class: Metabolism > Glycan biosynthesis and metabolism

## Modules complete in this genome
- UDP-L-FucNAc biosynthesis, UDP-GlcNAc => UDP-L-FucNAc (M00923)
